Organism: Legionella antarctica. Proteins placed by automatic annotation (unreviewed entries).

Sub-pathway: XMP from IMP
Step 1 of 1: IMP dehydrogenase (EC 1.1.1.205). Genes: guaB (TUM19329_20790, A0A6F8T5N3)
  IMP + NAD(+) + H2O = XMP + NADH + H(+) [RHEA:11708]

Pathway: XMP biosynthesis via de novo pathway (purine metabolism) in Legionella antarctica.
